Pentose phosphate pathway in Salinarimonas soli

Class: Carbohydrate degradation. Proteins placed by automatic annotation (unreviewed entries).

Sub-pathway: D-ribose 5-phosphate from D-ribulose 5-phosphate (non-oxidative stage)
Step 1 of 1: ribose-5-phosphate isomerase (EC 5.3.1.6). Genes: rpiA (F0L46_12245, A0A5B2VD84)
  aldehydo-D-ribose 5-phosphate = D-ribulose 5-phosphate [RHEA:14657]

Sub-pathway: D-glyceraldehyde 3-phosphate and beta-D-fructose 6-phosphate from D-ribose 5-phosphate and D-xylulose 5-phosphate (non-oxidative stage)
Step 2 of 3: transaldolase (EC 2.2.1.2). Genes: tal (F0L46_16720, A0A5B2VBA9)
  D-sedoheptulose 7-phosphate + D-glyceraldehyde 3-phosphate = D-erythrose 4-phosphate + beta-D-fructose 6-phosphate [RHEA:17053]

Sub-pathway: D-ribulose 5-phosphate from D-glucose 6-phosphate (oxidative stage)
Step 1 of 3: glucose-6-phosphate dehydrogenase (NADP(+)) (EC 1.1.1.49); glucose-6-phosphate dehydrogenase [NAD(P)(+)] (EC 1.1.1.363). Genes: zwf (F0L46_19625, A0A5B2VB90), zwf (F0L46_11325, A0A5B2VF80)
  D-glucose 6-phosphate + NADP(+) = 6-phospho-D-glucono-1,5-lactone + NADPH + H(+) [RHEA:15841]
Step 2 of 3: 6-phosphogluconolactonase (EC 3.1.1.31). Genes: pgl (F0L46_11330, A0A5B2VHA9)
  6-phospho-D-glucono-1,5-lactone + H2O = 6-phospho-D-gluconate + H(+) [RHEA:12556]

Not placed at a step:
Other members. Genes: gnd (F0L46_19620, A0A5B2V9C5)
